Organism: Mesembrinibis cayennensis. Proteins placed by automatic annotation (unreviewed entries).

Sub-pathway: (R)-mevalonate from acetyl-CoA
Step 2 of 3: hydroxymethylglutaryl-CoA synthase (EC 2.3.3.10). Genes: Hmgcs1_0 (MESCAY_R10125, A0A7L0P8A5), Hmgcs2 (MESCAY_R00356, A0A7L0PA25), Hmgcs1_1 (MESCAY_R10114, A0A7L0Q3V7)
  acetoacetyl-CoA + acetyl-CoA + H2O = (3S)-3-hydroxy-3-methylglutaryl-CoA + CoA + H(+) [RHEA:10188]

Pathway: (R)-mevalonate biosynthesis (metabolic intermediate biosynthesis) in Mesembrinibis cayennensis.
